MapMan bin: Phytohormone action > auxin > perception and signal transduction
Species: Setaria viridis
Database: MapMan bin assignment (PLAZA 5.0)
Identifier: 11.2.2
Parent bin: Phytohormone action > auxin
Child terms with annotated genes: Phytohormone action > auxin > perception and signal transduction > substrate adaptor of SCF ubiquitin ligase (TIR1/AFB) (5); Phytohormone action > auxin > perception and signal transduction > transcriptional repressor (IAA/AUX) (32); Phytohormone action > auxin > perception and signal transduction > transcriptional co-repressor (TPL/TPR) (3); Phytohormone action > auxin > perception and signal transduction > signal mediator (ARF7/ARF19) (3)

Phytohormone action > auxin > perception and signal transduction > substrate adaptor of SCF ubiquitin ligase (TIR1/AFB) (5):
- LOC117848474 (transport inhibitor response 1-like protein Os05g0150500)
- LOC117863438 (transport inhibitor response 1-like protein Os04g0395600)
- LOC117840552 (transport inhibitor response 1-like protein)
- LOC117833436 (transport inhibitor response 1-like protein Os11g0515500)
- LOC117838933 (transport inhibitor response 1-like protein)

Phytohormone action > auxin > perception and signal transduction > transcriptional repressor (IAA/AUX) (32):
- LOC117837414 (auxin-responsive protein IAA13)
- LOC117836863 (auxin-responsive protein IAA7)
- LOC117862911 (auxin-responsive protein IAA2)
- LOC117858511 (auxin-responsive protein IAA5)
- LOC117848902 (auxin-responsive protein IAA16)
- LOC117853870 (auxin-responsive protein IAA21)
- LOC117850501 (auxin-responsive protein IAA19)
- LOC117850263 (auxin-responsive protein IAA33)
- LOC117847103 (auxin-responsive protein IAA18)
- Sevir.6G117432
- LOC117860927 (auxin-responsive protein IAA16)
- LOC117858376 (auxin-responsive protein IAA1)
- LOC117860659 (auxin-responsive protein IAA25)
- LOC117851997 (auxin-responsive protein IAA20)
- LOC117857966 (auxin-responsive protein IAA4)
- LOC117851610 (auxin-responsive protein IAA23)
- LOC117848271 (auxin-responsive protein IAA3)
- LOC117857829 (auxin-responsive protein IAA16)
- LOC117836540 (auxin-responsive protein IAA12)
- LOC117841458 (auxin-responsive protein IAA9)
- LOC117850956 (auxin-responsive protein IAA31)
- LOC117840049 (auxin-responsive protein IAA14)
- LOC117834303 (putative auxin-responsive protein IAA28)
- LOC117846157 (auxin-responsive protein IAA26)
- LOC117866341 (auxin-responsive protein IAA27)
- LOC117850136 (auxin-responsive protein IAA1)
- LOC117841575 (auxin-responsive protein IAA10)
- LOC117848250 (auxin-responsive protein IAA30)
- LOC117835693 (auxin-responsive protein IAA11)
- LOC117858118 (auxin-responsive protein IAA6)
- LOC117842245 (auxin-responsive protein IAA24)
- LOC117864434 (auxin-responsive protein IAA16)

Phytohormone action > auxin > perception and signal transduction > transcriptional co-repressor (TPL/TPR) (3):
LOC117860442 LOC117839226 LOC117857805

Phytohormone action > auxin > perception and signal transduction > signal mediator (ARF7/ARF19) (3):
LOC117853183 LOC117852872 LOC117860449
